Organism: Chenopodium quinoa
Source: MapMan bin assignment (PLAZA 5.0)

Genes assigned to this bin (35):
- AUR62015314
- LOC110729149 (nudix hydrolase 19, chloroplastic)
- AUR62020908
- AUR62012294
- AUR62018511
- AUR62022129
- AUR62015168
- AUR62042500
- LOC110710331 (apyrase 2-like)
- LOC110704739 (inosine triphosphate pyrophosphatase-like)
- LOC110714087 (spastin-like)
- LOC110711699 (14 kDa zinc-binding protein-like)
- AUR62035305
- AUR62008134
- LOC110714868 (14 kDa zinc-binding protein-like)
- LOC110709975 (katanin p60 ATPase-containing subunit A-like 2)
- LOC110687827 (manganese-dependent ADP-ribose/CDP-alcohol diphosphatase-like)
- LOC110727565 (dCTP pyrophosphatase 1-like)
- LOC110699324 (probable apyrase 7)
- LOC110728552 (katanin p60 ATPase-containing subunit A-like 2)
- LOC110721399 (spastin-like)
- LOC110718132 (dCTP pyrophosphatase 1-like)
- AUR62030487
- AUR62011109
- AUR62028716
- AUR62040349
- LOC110714862 (14 kDa zinc-binding protein-like)
- AUR62043812
- AUR62028295
- LOC110700364 (probable apyrase 7)
- AUR62018471
- AUR62017620
- LOC110683796 (apyrase 2-like)
- LOC110700317 (dCTP pyrophosphatase 1-like)
- LOC110727608 (probable apyrase 7)

MapMan bin: Enzyme classification > EC_3 hydrolases > EC_3.6 hydrolase acting on acid anhydride
Identifier: 50.3.6
Parent bin: Enzyme classification > EC_3 hydrolases
